MapMan bin: Photosynthesis > photophosphorylation > photosystem II > assembly > regulatory protein (Psb28)
Species: Triticum aestivum
Database: MapMan bin assignment (PLAZA 5.0)
Identifier: 1.1.1.3.9
Parent bin: Photosynthesis > photophosphorylation > photosystem II > assembly

Genes assigned to this bin (6):
- LOC123087755 (photosystem II reaction center PSB28 protein, chloroplastic)
- LOC123114179 (photosystem II reaction center PSB28 protein, chloroplastic)
- LOC123079721 (photosystem II reaction center PSB28 protein, chloroplastic)
- TraesCS3A03G0856900
- TraesCS5D03G1127400
- TraesCS3B03G0980700
